Cell cycle organisation > mitosis and meiosis > sister chromatid separation > cohesin establishment
Aegilops tauschii, MapMan bin assignment (PLAZA 5.0)

Identifier: 13.3.4.3
Parent bin: Cell cycle organisation > mitosis and meiosis > sister chromatid separation
Child terms with annotated genes: Cell cycle organisation > mitosis and meiosis > sister chromatid separation > cohesin establishment > cohesin cofactor (WAPL) (1); Cell cycle organisation > mitosis and meiosis > sister chromatid separation > cohesin establishment > cohesin cofactor (PDS5) (4); Cell cycle organisation > mitosis and meiosis > sister chromatid separation > cohesin establishment > N-acetyltransferase cohesin cofactor (CTF7) (1)

Cell cycle organisation > mitosis and meiosis > sister chromatid separation > cohesin establishment > cohesin cofactor (WAPL) (1):
AET0Gv20000100

Cell cycle organisation > mitosis and meiosis > sister chromatid separation > cohesin establishment > cohesin cofactor (PDS5) (4):
- AET2Gv20804100
- AET3Gv20848700
- AET6Gv20585900
- AET7Gv20539500

Cell cycle organisation > mitosis and meiosis > sister chromatid separation > cohesin establishment > N-acetyltransferase cohesin cofactor (CTF7) (1):
AET2Gv20796900
